Organism: Struthio camelus australis. Proteins placed by automatic annotation (unreviewed entries).

Member: protein xylosyltransferase (EC 2.4.2.26). Genes: N308_10303 (A0A093HNT8)
  L-seryl-[protein] + UDP-alpha-D-xylose = 3-O-(beta-D-xylosyl)-L-seryl-[protein] + UDP + H(+) [RHEA:50192]

Pathway: chondroitin sulfate biosynthesis (glycan metabolism) in Struthio camelus australis.
